Hydrogen sulfide biosynthesis in Bradyrhizobium manausense

Class: Sulfur metabolism. Proteins placed by automatic annotation (unreviewed entries).

Sub-pathway: sulfite from sulfate
Step 1 of 3: sulfate adenylyltransferase (EC 2.7.7.4). Genes: cysD (AOQ71_20160, A0A0R3DJI0)
  sulfate + ATP + H(+) = adenosine 5'-phosphosulfate + diphosphate [RHEA:18133]
Step 1 of 3: sulfate adenylyltransferase (EC 2.7.7.4); adenylyl-sulfate kinase (EC 2.7.1.25). Genes: cysC (AOQ71_40955, A0A0R3CXZ0), cysN (AOQ71_20155, A0A0R3DRM8)
  sulfate + ATP + H(+) = adenosine 5'-phosphosulfate + diphosphate [RHEA:18133]
  adenosine 5'-phosphosulfate + ATP = 3'-phosphoadenylyl sulfate + ADP + H(+) [RHEA:24152]
